Solute transport > carrier-mediated transport > plastidial iron permease (PIC1)
Sequoiadendron giganteum, MapMan bin assignment (PLAZA 5.0)

Identifier: 24.2.24
Parent bin: Solute transport > carrier-mediated transport

Genes assigned to this bin (2):
- SEGI_03021
- SEGI_11302
